Pathway: Biotin metabolism - Pandoraea norimbergensis
KEGG pathway pnr00780
Organism: Pandoraea norimbergensis (Prokaryotes > Bacteria > Betaproteobacteria > Pandoraea)
Genes are placed on KEGG's reference pathway by orthology. The organism may not use every step.
Class: Metabolism > Metabolism of cofactors and vitamins

Biotin (vitamin H or vitamin B7) is the essential cofactor of biotin-dependent carboxylases, such as pyruvate carboxylase and acetyl-CoA carboxylase. Mammals cannot synthesize biotin, while in bacteria, fungi, and plants it is synthesized from pimelate thioester through different pathways. In E. coli and many organisms, pimelate thioester is derived from malonyl-ACP. The pathway starts with the methylation to malonyl-ACP methyl ester, followed by the fatty acid chain elongation cycle to form pimeloyl-ACP methyl ester, which is then demethylated to form pimeloyl-ACP. Pimeloyl-ACP is converted to biotin through the final four steps in the biotin bicyclic ring assembly, which are conserved among biotin-producing organisms. In B. subtilis, biotin is derived from pimeloyl-ACP formed by oxidative cleavage of long-chain acyl-ACPs. Some bacteria synthesize biotin from pimeloyl-CoA derived from pimelate. Biotin is covalently attached to biotin-dependent carboxylase by biotin protein ligase, also known as holocarboxylase synthase in mammals, to form an active holocarboxylase. After degradation of the biotinylated carboxylase into biocytin, it is further degraded by biotinidase to release free biotin, which is recycled in holocarboxylase synthesis. Biotin is catabolized by beta-oxidation of the valeric acid side chain or oxidation of sulfur in the heterocyclic ring.

## Biotin biosynthesis, pimeloyl-ACP/CoA => biotin (module M00123, complete in this genome)
1. Pimeloyl-[acyl-carrier protein] => 8-Amino-7-oxononanoate. Pimeloyl-[acyl-carrier protein] + L-Alanine <=> 8-Amino-7-oxononanoate + Acyl-carrier protein + CO2 (R10124, EC 2.3.1.47). Catalysed by 8-amino-7-oxononanoate synthase: AT302_10220.
2. New starting compound: Pimeloyl-CoA => 8-Amino-7-oxononanoate. Pimeloyl-CoA + L-Alanine <=> 8-Amino-7-oxononanoate + CoA + CO2 (R03210, EC 2.3.1.47). Catalysed by 8-amino-7-oxononanoate synthase: AT302_10220.
3. 8-Amino-7-oxononanoate => 7,8-Diaminononanoate. S-Adenosyl-L-methionine + 8-Amino-7-oxononanoate <=> S-Adenosyl-4-methylthio-2-oxobutanoate + 7,8-Diaminononanoate (R03231, EC 2.6.1.62). Catalysed by adenosylmethionine---8-amino-7-oxononanoate aminotransferase: AT302_10225.
4. 7,8-Diaminononanoate => Dethiobiotin. ATP + 7,8-Diaminononanoate + CO2 <=> ADP + Orthophosphate + Dethiobiotin (R03182, EC 6.3.3.3). Catalysed by dethiobiotin synthetase: AT302_10215.
5. Dethiobiotin => Biotin. Dethiobiotin + Sulfur donor + 2 S-Adenosyl-L-methionine + 2 e- + 2 H+ <=> Biotin + 2 L-Methionine + 2 5'-Deoxyadenosine (R01078, EC 2.8.1.6). Catalysed by biotin synthase: AT302_10210.

## Pimeloyl-ACP biosynthesis, BioC-BioH pathway, malonyl-ACP => pimeloyl-ACP (module M00572, partly present)
1. Malonyl-[acyl-carrier protein] => Malonyl-[acp] methyl ester. S-Adenosyl-L-methionine + Malonyl-[acyl-carrier protein] <=> S-Adenosyl-L-homocysteine + Malonyl-[acp] methyl ester (R09543, EC 2.1.1.197). Catalysed by malonyl-CoA O-methyltransferase: AT302_10805.
2. Malonyl-[acp] methyl ester => 3-Ketoglutaryl-[acp] methyl ester. Malonyl-[acp] methyl ester + Malonyl-[acyl-carrier protein] <=> 3-Ketoglutaryl-[acp] methyl ester + CO2 + Acyl-carrier protein (R10115, EC 2.3.1.179). Catalysed by 3-oxoacyl-[acyl-carrier-protein] synthase II: AT302_03680.
3. 3-Ketoglutaryl-[acp] methyl ester => 3-Hydroxyglutaryl-[acp] methyl ester. 3-Ketoglutaryl-[acp] methyl ester + NADPH + H+ <=> 3-Hydroxyglutaryl-[acp] methyl ester + NADP+ (R10116, EC 1.1.1.100). Catalysed by 3-oxoacyl-[acyl-carrier protein] reductase: AT302_14650, AT302_18250, fabG (AT302_00480), AT302_23040, AT302_02195, fabG (AT302_03690), AT302_02785, AT302_16295, AT302_11710, AT302_17075.
4. 3-Hydroxyglutaryl-[acp] methyl ester => Enoylglutaryl-[acp] methyl ester. 3-Hydroxyglutaryl-[acp] methyl ester <=> Enoylglutaryl-[acp] methyl ester + H2O (R10117, EC 4.2.1.59). Catalysed by 3-hydroxyacyl-[acyl-carrier-protein] dehydratase: AT302_22265.
5. Enoylglutaryl-[acp] methyl ester => Glutaryl-[acp] methyl ester. Reaction R10118. No gene is listed for this step.
6. Glutaryl-[acp] methyl ester => 3-Ketopimeloyl-[acp] methyl ester. Glutaryl-[acp] methyl ester + Malonyl-[acyl-carrier protein] <=> 3-Ketopimeloyl-[acp] methyl ester + CO2 + Acyl-carrier protein (R10119, EC 2.3.1.179). Catalysed by 3-oxoacyl-[acyl-carrier-protein] synthase II: AT302_03680.
7. 3-Ketopimeloyl-[acp] methyl ester => 3-Hydroxypimeloyl-[acp] methyl ester. 3-Ketopimeloyl-[acp] methyl ester + NADPH + H+ <=> 3-Hydroxypimeloyl-[acp] methyl ester + NADP+ (R10120, EC 1.1.1.100). Catalysed by 3-oxoacyl-[acyl-carrier protein] reductase: AT302_14650, AT302_18250, fabG, AT302_23040, AT302_02195, AT302_02785, AT302_16295, AT302_11710, AT302_17075.
8. 3-Hydroxypimeloyl-[acp] methyl ester => Enoylpimeloyl-[acp] methyl ester. 3-Hydroxypimeloyl-[acp] methyl ester <=> Enoylpimeloyl-[acp] methyl ester + H2O (R10121, EC 4.2.1.59). Catalysed by 3-hydroxyacyl-[acyl-carrier-protein] dehydratase: AT302_22265.
9. Enoylpimeloyl-[acp] methyl ester => Pimeloyl-[acyl-carrier protein] methyl ester. Reaction R10122. No gene is listed for this step.
10. Pimeloyl-[acyl-carrier protein] methyl ester => Pimeloyl-[acyl-carrier protein]. Reaction R09725. No gene is listed for this step.

## Further reactions
* 8-Amino-7-(carboxyamino)nonanoate => Dethiobiotin. 8-Amino-7-(carboxyamino)nonanoate + ATP <=> Dethiobiotin + ADP + Orthophosphate (R12934, EC 6.3.3.3). Catalysed by dethiobiotin synthetase: AT302_10215.
* Biotin => Biotinyl-5'-AMP. ATP + Biotin <=> Diphosphate + Biotinyl-5'-AMP (R01074, EC 6.3.4.15). Catalysed by BirA family transcriptional regulator, biotin operon repressor / biotin---[acetyl-CoA-carboxylase] ligase: AT302_10445.
* Biotinyl-5'-AMP => Holo-[carboxylase]. Biotinyl-5'-AMP + Apo-[carboxylase] <=> AMP + Holo-[carboxylase] (R05145, EC 6.3.4.15). Catalysed by BirA family transcriptional regulator, biotin operon repressor / biotin---[acetyl-CoA-carboxylase] ligase: AT302_10445.

## Modules complete in this genome
* Biotin biosynthesis, pimeloyl-ACP/CoA => biotin (M00123)
